ATCC31280 (hongzhonglu/AlphaGEM): Sulfur metabolism
Organism: Actinosynnema pretiosum
20 reactions and 8 genes.

1. thiomorpholine-3-carboxylate:NADP+ 5,6-oxidoreductase, EC 1.5.1.25
   NADP + Thiomorpholine 3-carboxylate <=> H+ + NADPH + 3,4-Dehydrothiomorpholine-3-carboxylate  (cytosol)
   Genes: 42197.4.peg.2366 or 42197.4.peg.866

2. thiomorpholine-3-carboxylate:NAD+ 5,6-oxidoreductase, EC 1.5.1.25
   NAD + Thiomorpholine 3-carboxylate <=> H+ + NADH + 3,4-Dehydrothiomorpholine-3-carboxylate  (cytosol)
   Genes: 42197.4.peg.2366 or 42197.4.peg.866

3. hexanesulfonate transport via ABC system
   H2O [cytosol] + ATP [cytosol] + hexanesulfonate [extracellular] => H+ [cytosol] + ADP [cytosol] + Phosphate [cytosol] + hexanesulfonate [cytosol]
   Genes: unknown gene and (42197.4.peg.5609 or 42197.4.peg.5610) and unknown gene

4. FMN-dependent monooxygenase (hexanesulfonate)
   O2 + FMNH2 + hexanesulfonate => H+ + H2O + Sulfite + FMN + hexanal  (cytosol)
   Genes: 42197.4.peg.7009 or 42197.4.peg.4419

5. sulphite reductase, EC 1.8.7.1
   3 H2O + H2S + 3 Oxidizedferredoxin <=> 6 H+ + Sulfite + 3 Reducedferredoxin  (cytosol)
   Genes: 42197.4.peg.1236

6. ethanesulfonate transport via ABC system
   H2O [cytosol] + ATP [cytosol] + ethanesulfonate [extracellular] => H+ [cytosol] + ADP [cytosol] + Phosphate [cytosol] + ethanesulfonate [cytosol]
   Genes: unknown genes and (42197.4.peg.5609 or 42197.4.peg.5610)

7. FMNH2-dependent monooxygenase (ethanesulfonate)
   O2 + FMNH2 + ethanesulfonate => H+ + H2O + Acetaldehyde + Sulfite + FMN  (cytosol)
   Genes: 42197.4.peg.4419 or 42197.4.peg.7009

8. ATP phosphohydrolase taurine importing, EC 3.6.3.36, 3.A.1.17.-
   H2O [cytosol] + ATP [cytosol] + Taurine [extracellular] => H+ [cytosol] + ADP [cytosol] + Phosphate [cytosol] + Taurine [cytosol]
   Genes: unknown gene and (42197.4.peg.5609 or 42197.4.peg.5610) and unknown gene

9. FMN-dependent monooxygenase (taurine), EC 1.14.14.5
   O2 + Taurine + FMNH2 => H+ + H2O + Sulfite + FMN + Aminoacetaldehyde  (cytosol)
   Genes: 42197.4.peg.7009 or 42197.4.peg.4419

10. Isethionate transport via ABC system
   H2O [cytosol] + ATP [cytosol] + Isethionate [extracellular] => H+ [cytosol] + ADP [cytosol] + Phosphate [cytosol] + Isethionate [cytosol]
   Genes: unknown gene and (42197.4.peg.5609 or 42197.4.peg.5610) and unknown gene

11. FMNH2-dependent monooxygenase, EC 1.14.14.5
   O2 + FMNH2 + Isethionate => H+ + H2O + Glycolaldehyde + Sulfite + FMN  (cytosol)
   Genes: 42197.4.peg.4419 or 42197.4.peg.7009

12. butanesulfonate transport via ABC system
   H2O [cytosol] + ATP [cytosol] + butanesulfonate [extracellular] => H+ [cytosol] + ADP [cytosol] + Phosphate [cytosol] + butanesulfonate [cytosol]
   Genes: (42197.4.peg.5609 or 42197.4.peg.5610) and unknown genes

13. FMNH2-dependent monooxygenase (butanesulfonate), EC 1.14.14.5
   O2 + FMNH2 + butanesulfonate => H+ + H2O + Sulfite + FMN + Butanal  (cytosol)
   Genes: 42197.4.peg.7009 or 42197.4.peg.4419

14. adenosine 3 5 bisphosphate sulfite oxidized thioredoxin oxidoreductase 3 phosphoadenosine 5 phosphosulfate forming, EC 1.8.4.8
   trdrd + 3-phosphoadenylylsulfate => H+ + Sulfite + trdox + Adenosine 3-5-bisphosphate  (cytosol)
   Genes: 42197.4.peg.1234 and 42197.4.peg.1234

15. cysteate transport via ABC system
   H2O [cytosol] + ATP [cytosol] + L-Cysteate [extracellular] => H+ [cytosol] + ADP [cytosol] + Phosphate [cytosol] + L-Cysteate [cytosol]
   Genes: (42197.4.peg.5609 or 42197.4.peg.5610) and unknown genes

16. MOPS transport via ABC system
   H2O [cytosol] + ATP [cytosol] + MOPS [extracellular] => H+ [cytosol] + ADP [cytosol] + Phosphate [cytosol] + MOPS [cytosol]
   Genes: unknown gene and (42197.4.peg.5609 or 42197.4.peg.5610) and unknown gene

17. sulfoacetate transport via ABC system
   H2O [cytosol] + ATP [cytosol] + Sulfoacetate [extracellular] => H+ [cytosol] + ADP [cytosol] + Phosphate [cytosol] + Sulfoacetate [cytosol]
   Genes: unknown gene and (42197.4.peg.5609 or 42197.4.peg.5610) and unknown gene

18. FMNH2-dependent monooxygenase (sulfoacetate)
   O2 + FMNH2 + Sulfoacetate => H+ + H2O + Sulfite + Glyoxalate + FMN  (cytosol)
   Genes: 42197.4.peg.7009 or 42197.4.peg.4419

19. methanesulfonate transport via ABC system
   H2O [cytosol] + ATP [cytosol] + methanesulfonate [extracellular] => H+ [cytosol] + ADP [cytosol] + Phosphate [cytosol] + methanesulfonate [cytosol]
   Genes: unknown genes and (42197.4.peg.5609 or 42197.4.peg.5610)

20. FMNH2-dependent monooxygenase (methanesulfonate), EC 1.14.14.34
   O2 + FMNH2 + methanesulfonate => H+ + H2O + Sulfite + FMN + Formaldehyde  (cytosol)
   Genes: 42197.4.peg.7009 or 42197.4.peg.4419

Genes: 42197.4.peg.2366, 42197.4.peg.866, 42197.4.peg.7009, 42197.4.peg.4419, 42197.4.peg.5609, 42197.4.peg.5610, 42197.4.peg.1236, 42197.4.peg.1234